# A0A8I6A6B5
Organism: Rattus norvegicus (translated from human by orthology)
Identifier: A0A8I6A6B5

Regulation collected from pathway and interaction resources:
Binding partners, no direction known: A6JX14 [HINT, HPRD, IntAct, SPIKE; PMID 17098733, 17159899, 17531812, 25917549, 30224471, 33961781]; E2f4 [HINT, IntAct, SPIKE; PMID 17159899, 17531812, 33961781]; Rb1 [BioGRID, HINT, HPRD; PMID 15479636, 15538385]; Rbl2 [HINT, IntAct; PMID 17531812, 33961781]